Lysine metabolism in Alteromonas macleodii ATCC 27126
Subsystem of EMBL GEMs Alteromonas macleodii ATCC 27126, a genome-scale metabolic model of Alteromonas macleodii ATCC 27126. It holds 6 reactions and 4 genes.
The model file names no subsystems; reactions are grouped by the subsystem or pathway that their identifiers have in BiGG, VMH, KEGG or MetaCyc, so a group may be only a fragment of its pathway.

1. Lysine oxygenase, EC 1.13.12.2
   L-Lysine + O2 → CO2 + H+ + H2O + 5-Aminopentanamide  (cytosol)

2. APENTAMAH, EC 3.5.1.30
   H2O + 5-Aminopentanamide → 5-Aminopentanoate + Ammonia  (cytosol)

3. 5-aminopentanoate:2-oxoglutarate aminotransferase, EC 2.6.1.48
   2-Oxoglutarate + 5-Aminopentanoate ⇌ L-Glutamate + 5-Oxopentanoate  (cytosol)

4. Glutarate-semialdehyde:NAD+ oxidoreductase, EC 1.2.1.20
   H2O + Nicotinamide adenine dinucleotide + 5-Oxopentanoate → 2 H+ + Nicotinamide adenine dinucleotide - reduced + Glutarate  (cytosol)
   Genes: cspE [WP_014948776_1] or VYL93_RS14330 [WP_014951083_1] or VYL93_RS13100 [WP_014951319_1]

5. Glutaryl-CoA synthetase, EC 6.2.1.6
   ATP + Coenzyme A + Glutarate → ADP + Phosphate + Glutaryl-CoA  (cytosol)
   Genes: sucD [WP_012518366_1]

6. Glutaryl-CoA dehydrogenase (citosol), EC 1.3.99.7
   Flavin adenine dinucleotide oxidized + H+ + Glutaryl-CoA → Crotonoyl-CoA + CO2 + Flavin adenine dinucleotide reduced  (cytosol)